Organism: Ostreococcus lucimarinus
Source: MapMan bin assignment (Mercator4 X4, Ensembl Plants 39)

Genes assigned to this bin (1):
- OSTLU_16135 (hypothetical protein)

MapMan bin: Lipid metabolism > lipid degradation > fatty acid degradation > auxiliary degradation activities > dienoyl-CoA isomerase
Identifier: 5.7.3.5.2
Parent bin: Lipid metabolism > lipid degradation > fatty acid degradation > auxiliary degradation activities
